MapMan bin: Solute transport > carrier-mediated transport > APC superfamily > AAAP family > amino acid transporter (AAP)
Species: Petunia axillaris
Database: MapMan bin assignment (PLAZA 5.0)
Identifier: 24.2.3.4.1
Parent bin: Solute transport > carrier-mediated transport > APC superfamily > AAAP family

Genes assigned to this bin (8):
Peaxi162Scf00016g03122, Peaxi162Scf00042g02619, Peaxi162Scf00051g01815, Peaxi162Scf00160g00840, Peaxi162Scf00163g00178, Peaxi162Scf00232g00418, Peaxi162Scf00310g00037, Peaxi162Scf01174g00016
